Menaquinone biosynthesis in Geothermobacter ehrlichii

Class: Quinol/quinone metabolism. Proteins placed by automatic annotation (unreviewed entries).

Sub-pathway: menaquinol from 1,4-dihydroxy-2-naphthoate
Step 2 of 2: demethylmenaquinone methyltransferase (EC 2.1.1.163). Genes: menG (EDC39_107122, A0A5D3WJ78)
  a 2-demethylmenaquinol + S-adenosyl-L-methionine = a menaquinol + S-adenosyl-L-homocysteine + H(+) [RHEA:42640]

Not placed at a step:
Member: futalosine hydrolase (EC 3.2.2.26). Genes: mqnB (EDC39_10346, A0A5D3WLY1)
  futalosine + H2O = dehypoxanthine futalosine + hypoxanthine [RHEA:25904]
Member: aminodeoxyfutalosine synthase (EC 2.5.1.120). Genes: mqnE (EDC39_11916, A0A5D3WGZ9)
  3-[(1-carboxyvinyl)-oxy]benzoate + S-adenosyl-L-methionine + H2O = 6-amino-6-deoxyfutalosine + hydrogencarbonate + L-methionine + H(+) [RHEA:33075]
Member: cyclic dehypoxanthinyl futalosine synthase (EC 1.21.98.1). Genes: mqnC (EDC39_11915, A0A5D3WEE8)
  dehypoxanthine futalosine + S-adenosyl-L-methionine = cyclic dehypoxanthinylfutalosinate + 5'-deoxyadenosine + L-methionine + H(+) [RHEA:33083]
Member: 5,8-dihydroxy-2-naphthoate synthase (EC 4.1.99.29). Genes: mqnD (EDC39_10345, A0A5D3WJQ8)
  cyclic dehypoxanthinylfutalosinate = 1,4-dihydroxy-6-naphthoate + dihydroxyacetone [RHEA:33087]
Member: chorismate dehydratase (EC 4.2.1.151). Genes: mqnA (EDC39_101130, A0A5D3WM95)
  chorismate = 3-[(1-carboxyvinyl)-oxy]benzoate + H2O [RHEA:40051]
